EMBL GEMs Desulfovibrio aminophilus DSM 12254: Pyruvate metabolism
Organism: Desulfovibrio aminophilus DSM 12254
6 reactions and 7 genes.
The model file names no subsystems; reactions are grouped by the subsystem or pathway that their identifiers have in BiGG, VMH, KEGG or MetaCyc, so a group may be only a fragment of its pathway.

1. Acetyl-CoA synthetase, EC 6.2.1.1
   Acetate + ATP + CoA → Acetyl-CoA + AMP + Diphosphate  (cytosol)
   Genes: WP_027176780.1

2. Phosphotransacetylase, EC 2.3.1.8
   Acetyl-CoA + Phosphate ⇌ Acetyl phosphate + CoA  (cytosol)
   Genes: WP_027176412.1

3. Alcohol dehydrogenase (ethanol), EC 1.1.1.71
   Ethanol + NAD+ ⇌ Acetaldehyde + H+ + NADH  (cytosol)
   Genes: WP_027176915.1 or WP_027177183.1

4. Lactate racemase, EC 5.1.2.1
   L-Lactate ⇌ D-Lactate  (cytosol)
   Genes: WP_051202815.1

5. D-Lactaldehyde NAD+ oxidoreductase (glutathione-formylating)
   Reduced glutathione + D-Lactaldehyde + NAD+ ⇌ H+ + (R)-S-Lactoylglutathione + NADH  (cytosol)
   Genes: WP_027176915.1

6. Pyruvate formate lyase, EC 2.3.1.54
   CoA + Pyruvate → Acetyl-CoA + Formate  (cytosol)
   Genes: WP_027175161.1 and WP_051202451.1